Frankia sp. Ccl3 (ModelSEED/ProjectNotebooks): Transport
Organism: Frankia sp.
84 reactions and 95 genes.
The model file names no subsystems; reactions are grouped by the subsystem or pathway that their identifiers have in BiGG, VMH, KEGG or MetaCyc, so a group may be only a fragment of its pathway.

- L-Valine [extracellular space] + H2O [cytosol] + ATP [cytosol] → ADP [cytosol] + Phosphate [cytosol] + L-Valine [cytosol] + H+ [cytosol]. L-Valine-ABC transport (EC 3.6.3.22), encoded by peg_3401 or peg_333 or peg_4220 or peg_294 or peg_372 or peg_373 or peg_844 or peg_334 or peg_335 or peg_336 or peg_842 or peg_337 or peg_843 or peg_1601 or peg_1600 or peg_3415.
- H2O [cytosol] + ATP [cytosol] + Maltose [extracellular space] → ADP [cytosol] + Phosphate [cytosol] + Maltose [cytosol] + H+ [cytosol]. Maltose-ABC transport (EC 3.6.3.18, 3.6.3.19, 3.A.1.1.-), encoded by peg_453.
- Taurine [extracellular space] + H2O [cytosol] + ATP [cytosol] → ADP [cytosol] + Phosphate [cytosol] + H+ [cytosol] + Taurine [cytosol]. Taurine-ABC transport (EC 3.6.3.36, 3.A.1.17.-), encoded by peg_242 and peg_243 and peg_244.
- H2O [cytosol] + L-Glutamine [extracellular space] + ATP [cytosol] → L-Glutamine [cytosol] + ADP [cytosol] + Phosphate [cytosol] + H+ [cytosol]. L-Glutamine-ABC transport (EC 3.6.3.21, 7.4.2.1), encoded by peg_2395 or peg_3479 or peg_2776.
- Glycerol-3-phosphate [extracellular space] + H2O [cytosol] + ATP [cytosol] → ADP [cytosol] + Phosphate [cytosol] + Glycerol-3-phosphate [cytosol] + H+ [cytosol]. sn-Glycerol ABC transport (EC 3.6.3.20, 7.6.2.j), encoded by peg_2228 or peg_2800.
- H2O [cytosol] + L-Leucine [extracellular space] + ATP [cytosol] → ADP [cytosol] + Phosphate [cytosol] + L-Leucine [cytosol] + H+ [cytosol]. L-Leucine-ABC transport (EC 3.6.3.22), encoded by peg_3401 or peg_2790 or peg_333 or peg_4220 or peg_294 or peg_372 or peg_373 or peg_844 or peg_334 or peg_335 or peg_336 or peg_842 or peg_337 or peg_843 or peg_1601 or peg_1600 or peg_3415.
- H2O [cytosol] + Vitamin B12 [extracellular space] + ATP [cytosol] → ADP [cytosol] + Phosphate [cytosol] + Vitamin B12 [cytosol] + H+ [cytosol]. Vitamin ABC transport, encoded by peg_4191 and peg_4192.
- Thiamin [extracellular space] + H2O [cytosol] + ATP [cytosol] → ADP [cytosol] + Phosphate [cytosol] + H+ [cytosol] + Thiamin [cytosol]. Thiamin-ABC transport (EC 7.6.2.p), encoded by GAP.
- L-Isoleucine [extracellular space] + H2O [cytosol] + ATP [cytosol] → ADP [cytosol] + Phosphate [cytosol] + L-Isoleucine [cytosol] + H+ [cytosol]. L-Isoleucine-ABC transport (EC 3.6.3.22), encoded by peg_3401 or peg_333 or peg_4220 or peg_294 or peg_372 or peg_373 or peg_844 or peg_334 or peg_335 or peg_336 or peg_842 or peg_337 or peg_843 or peg_1601 or peg_1600 or peg_3415.
- L-Arabinose [extracellular space] + H2O [cytosol] + ATP [cytosol] → ADP [cytosol] + Phosphate [cytosol] + L-Arabinose [cytosol] + H+ [cytosol]. L-Arabinose-ABC transport, encoded by peg_453.
- H2O [cytosol] + Ni2+ [extracellular space] + ATP [cytosol] → ADP [cytosol] + Phosphate [cytosol] + Ni2+ [cytosol] + H+ [cytosol]. Nickel-ABC transport (EC 3.6.3.24, 7.2.2.i), encoded by peg_1036.
- H+ [extracellular space] + K+ [cytosol] ⇌ K+ [extracellular space] + H+ [cytosol]. potassium transport out via proton antiport (EC 2.A.37.-.-), encoded by peg_1305 and peg_1304.
- H2O [cytosol] + Isethionate [extracellular space] + ATP [cytosol] → ADP [cytosol] + Phosphate [cytosol] + Isethionate [cytosol] + H+ [cytosol]. Isethionate transport via ABC system, encoded by peg_242 and peg_243 and peg_244.
- H2O [cytosol] + L-Cysteate [extracellular space] + ATP [cytosol] → ADP [cytosol] + Phosphate [cytosol] + L-Cysteate [cytosol] + H+ [cytosol]. cysteate transport via ABC system, encoded by peg_242 and peg_243 and peg_244.
- H2O [cytosol] + ATP [cytosol] + Phosphate [extracellular space] ⇌ ADP [cytosol] + 2 Phosphate [cytosol] + H+ [cytosol]. Orthophosphate-ABC transport (EC 3.6.3.27, 3.A.1.7.-, 7.3.2.1), encoded by peg_4213 and peg_4215 and peg_4216.
- H2O [cytosol] + D-Glucose [extracellular space] + ATP [cytosol] → D-Glucose [cytosol] + ADP [cytosol] + Phosphate [cytosol] + H+ [cytosol]. D-Glucose-ABC transport (EC 7.5.2.-), encoded by peg_453.
- H2O [cytosol] + Mn2+ [extracellular space] + ATP [cytosol] → ADP [cytosol] + Phosphate [cytosol] + Mn2+ [cytosol] + H+ [cytosol]. Manganese-ABC transport (EC 3.6.3.35, 3.A.1.15.-, 7.2.2.c), encoded by GAP.
- Ubiquinol-8 [cytosol] + 0.5 O2 [cytosol] + 2.5 H+ [cytosol] → 2.5 H+ [extracellular space] + H2O [cytosol] + Ubiquinone-8 [cytosol]. cytochrome oxidase bo3 (ubiquinol-8: 2.5 protons), encoded by peg_1021 or peg_2462 or peg_2461 or peg_3424 or peg_3067 or peg_3068 or peg_670 or peg_2945.
- Ubiquinone-8 [cytosol] + H2 [cytosol] + 2 H+ [cytosol] → Ubiquinol-8 [cytosol] + 2 H+ [extracellular space]. hydrogenase (ubiquinone-8: 2 protons) (EC 1.18.99.1), encoded by peg_1922.
- 2-Demethylmenaquinone 8 [cytosol] + H2 [cytosol] + 2 H+ [cytosol] → 2-Demethylmenaquinol 8 [cytosol] + 2 H+ [extracellular space]. Hydrogenase (Demethylmenaquinone-8: 2 protons) (EC 1.18.99.1), encoded by peg_1922.
- NADH [cytosol] + 2-Demethylmenaquinone 8 [cytosol] + 3.8 H+ [cytosol] ⇌ 2-Demethylmenaquinol 8 [cytosol] + 2.8 H+ [extracellular space] + NAD [cytosol]. NADH dehydrogenase (demethylmenaquinone-8 & 2.8 protons) (EC 1.6.5.3), encoded by peg_2554.
- Pb [cytosol] + H2O [cytosol] + ATP [cytosol] → Pb [extracellular space] + ADP [cytosol] + Phosphate [cytosol] + H+ [cytosol]. Lead (Pb+2) ABC transporter, encoded by peg_481.
- Hg2+ [cytosol] + H2O [cytosol] + ATP [cytosol] → ADP [cytosol] + Phosphate [cytosol] + Hg2+ [extracellular space] + H+ [cytosol]. Mercury (Hg+2) ABC transporter, encoded by peg_481.
- NADP [cytosol] + NADH [cytosol] + 2 H+ [extracellular space] ⇌ NADPH [cytosol] + NAD [cytosol] + 2 H+ [cytosol]. NAD(P) transhydrogenase (EC 1.6.1.1), encoded by peg_2909 or peg_2911 or peg_2910 or peg_3838.
- NADH [cytosol] + Ubiquinone-8 [cytosol] + 4.5 H+ [cytosol] ⇌ Ubiquinol-8 [cytosol] + 3.5 H+ [extracellular space] + NAD [cytosol]. NADH dehydrogenase (ubiquinone-8 & 3.5 protons) (EC 1.6.5.3), encoded by peg_540 or peg_530 or peg_531 or peg_2554 or peg_536 or peg_537 or peg_527 or peg_538 or peg_528 or peg_539 or peg_532 or peg_533 or peg_534 or peg_535 or peg_529.
- H2O [cytosol] + fe3 [extracellular space] + ATP [cytosol] → ADP [cytosol] + Phosphate [cytosol] + H+ [cytosol] + fe3 [cytosol]. Fe3+-ABC transport (EC 3.6.3.30, 7.2.2.e), encoded by UNIVERSAL.
- Mg [extracellular space] + H2O [cytosol] + ATP [cytosol] → Mg [cytosol] + ADP [cytosol] + Phosphate [cytosol] + H+ [cytosol]. magnesium transport via ABC system (EC 3.6.3.2, 7.2.2.m), encoded by UNIVERSAL.
- H2O [cytosol] + MOPS [extracellular space] + ATP [cytosol] → MOPS [cytosol] + ADP [cytosol] + Phosphate [cytosol] + H+ [cytosol]. MOPS transport via ABC system, encoded by peg_242 and peg_243 and peg_244.
- H+ [extracellular space] + Nitrite [extracellular space] ⇌ Nitrite [cytosol] + H+ [cytosol]. nitrite transport in via proton symport, encoded by peg_1297.
- Nitrate [cytosol] + Menaquinol 8 [cytosol] + 2 H+ [cytosol] ⇌ 2 H+ [extracellular space] + H2O [cytosol] + Nitrite [cytosol] + Menaquinone 8 [cytosol]. Nitrate reductase (Menaquinol-8), encoded by peg_783 or peg_1895 or peg_851 or peg_852.
- Ubiquinol-8 [cytosol] + Nitrate [cytosol] + 2 H+ [cytosol] ⇌ 2 H+ [extracellular space] + H2O [cytosol] + Nitrite [cytosol] + Ubiquinone-8 [cytosol]. Nitrate reductase (Ubiquinol-8) (EC 1.7.99.4), encoded by peg_1895 or peg_852.
- Menaquinone 8 [cytosol] + H2 [cytosol] + 2 H+ [cytosol] → 2 H+ [extracellular space] + Menaquinol 8 [cytosol]. Hydrogenase (menaquinone8: 2 protons) (EC 1.18.99.1), encoded by peg_1922.
- NADH [cytosol] + Menaquinone 8 [cytosol] + 3 H+ [cytosol] ⇌ 2 H+ [extracellular space] + Menaquinol 8 [cytosol] + NAD [cytosol]. NADH dehydrogenase (menaquinone-8 & 2 protons) (EC 1.6.5.3), encoded by peg_2554.
- Menaquinol 8 [cytosol] + 0.5 O2 [cytosol] + 2 H+ [cytosol] → 2 H+ [extracellular space] + H2O [cytosol] + Menaquinone 8 [cytosol]. cytochrome oxidase bd (menaquinol-8: 2 protons), encoded by peg_2462 or peg_2461 or peg_3424 or peg_3067 or peg_3068 or peg_670.
- H+ [extracellular space] + Nitrate [extracellular space] ⇌ Nitrate [cytosol] + H+ [cytosol]. nitrate transport in via proton symport, encoded by peg_1297.
- methanesulfonate [extracellular space] + H2O [cytosol] + ATP [cytosol] → methanesulfonate [cytosol] + ADP [cytosol] + Phosphate [cytosol] + H+ [cytosol]. methanesulfonate transport via ABC system, encoded by peg_242 and peg_243 and peg_244.
- Mg [extracellular space] → Mg [cytosol]. magnesium transport in/out via permease (no H+) (EC 1.A.35.-.-), encoded by peg_3772 or peg_279.
- H2O [cytosol] + ATP [cytosol] + Cbl [extracellular space] → ADP [cytosol] + Phosphate [cytosol] + Cbl [cytosol] + H+ [cytosol]. Cob(1)alamin transport via ABC system (EC 3.6.3.33), encoded by peg_4191 and peg_4192.
- K+ [extracellular space] + H2O [cytosol] + ATP [cytosol] → ADP [cytosol] + Phosphate [cytosol] + K+ [cytosol] + H+ [cytosol]. Potassium ABC transporter (EC 3.6.3.10, 3.6.3.12, 7.2.2.d), encoded by peg_3247 and peg_3248 and peg_3249.
- H+ [extracellular space] + ocdca [extracellular space] ⇌ ocdca [cytosol] + H+ [cytosol]. Octadecanoate transport via proton symport, encoded by GAP.
- K+ [extracellular space] ⇌ K+ [cytosol]. Potassium uptake (EC 1.A.1.-.-), encoded by peg_1138.
- NH3 [extracellular space] ⇌ NH3 [cytosol]. Ammonia transport via diffusion, encoded by peg_414.
- CO2 [extracellular space] ⇌ CO2 [cytosol]. CO2 transport via diffusion, spontaneous (no gene).
- O2 [extracellular space] ⇌ O2 [cytosol]. O2 transport via diffusion, spontaneous (no gene).
- Urea [extracellular space] ⇌ Urea [cytosol]. Urea transport via facilitate diffusion, spontaneous (no gene).
- Sulfate [extracellular space] + H+ [extracellular space] ⇌ Sulfate [cytosol] + H+ [cytosol]. sulfate transport in via proton symport (EC 2.A.53.-.-), encoded by peg_3930.
- Sulfoacetate [extracellular space] + H2O [cytosol] + ATP [cytosol] → Sulfoacetate [cytosol] + ADP [cytosol] + Phosphate [cytosol] + H+ [cytosol]. sulfoacetate transport via ABC system, encoded by peg_242 and peg_243 and peg_244.
- fe3 [extracellular space] → fe3 [cytosol]. FE3t4, encoded by peg_2558.
- Co2+ [extracellular space] → Co2+ [cytosol]. cobalt transport in/out via permease (no H+), encoded by peg_279.
- Cl- [extracellular space] ⇌ Cl- [cytosol]. chlorideion transport out via diffusion, encoded by peg_2473.
- H2O [cytosol] + Gly-Phe [extracellular space] + ATP [cytosol] → ADP [cytosol] + Phosphate [cytosol] + Gly-Phe [cytosol]. Gly-Phe ABC transporters (EC 3.A.1.5.-), encoded by peg_2731 or peg_2389 or peg_2730 or peg_182 or peg_2094 or peg_2093.
- H2O [cytosol] + Gly-Tyr [extracellular space] + ATP [cytosol] → ADP [cytosol] + Phosphate [cytosol] + Gly-Tyr [cytosol]. Gly-Try ABC transporters (EC 3.A.1.5.-), encoded by peg_2731 or peg_2389 or peg_2730 or peg_182 or peg_2094 or peg_2093.
- H2O [cytosol] + ATP [cytosol] + Gly-Cys [extracellular space] → ADP [cytosol] + Phosphate [cytosol] + Gly-Cys [cytosol]. Gly-Cys ABC transporters (EC 3.A.1.5.-), encoded by peg_2731 or peg_2389 or peg_2730 or peg_182 or peg_2094 or peg_2093.
- H2O [cytosol] + Gly-Leu [extracellular space] + ATP [cytosol] → Gly-Leu [cytosol] + ADP [cytosol] + Phosphate [cytosol]. Gly-Leu ABC transporters (EC 3.A.1.5.-), encoded by peg_2731 or peg_2389 or peg_2730 or peg_182 or peg_2094 or peg_2093.
- H2O [cytosol] + Ca2+ [extracellular space] + ATP [cytosol] → Ca2+ [cytosol] + ADP [cytosol] + Phosphate [cytosol] + H+ [cytosol]. calcium transport via ABC system (EC 3.6.3.-), encoded by GAP.
- 2 Cytochrome c2+ [cytosol] + 0.5 O2 [cytosol] + 6 H+ [cytosol] ⇌ 4 H+ [extracellular space] + H2O [cytosol] + 2 Cytochrome c3+ [cytosol]. cytochrome-c oxidase (H+/e- = 2) (EC 1.9.3.1), encoded by peg_3776 and peg_3070.
- H2O [cytosol] + ethanesulfonate [extracellular space] + ATP [cytosol] → ethanesulfonate [cytosol] + ADP [cytosol] + Phosphate [cytosol] + H+ [cytosol]. ethanesulfonate transport via ABC system, encoded by peg_242 and peg_243 and peg_244.
- H2O [cytosol] → H2O [extracellular space]. H2Ot5, spontaneous (no gene).
- H2O [cytosol] + Fe2+ [extracellular space] + ATP [cytosol] → Fe2+ [cytosol] + ADP [cytosol] + Phosphate [cytosol] + H+ [cytosol]. iron (II) transport via ABC system, encoded by UNIVERSAL.
- H2O [cytosol] + hexanesulfonate [extracellular space] + ATP [cytosol] → ADP [cytosol] + hexanesulfonate [cytosol] + Phosphate [cytosol] + H+ [cytosol]. hexanesulfonate transport via ABC system, encoded by peg_242 and peg_243 and peg_244.
- H+ [extracellular space] + chromate [cytosol] ⇌ chromate [extracellular space] + H+ [cytosol]. chromate transport out via proton antiport (EC 2.A.51.-.-), encoded by peg_1590.
- Vitamin B12r [extracellular space] + H2O [cytosol] + ATP [cytosol] → ADP [cytosol] + Phosphate [cytosol] + H+ [cytosol] + Vitamin B12r [cytosol]. Cobalamin uptake in via ABC transport (EC 3.6.3.33), encoded by peg_4191 and peg_4192.
- Cd2+ [cytosol] + H2O [cytosol] + ATP [cytosol] → ADP [cytosol] + Phosphate [cytosol] + Cd2+ [extracellular space] + H+ [cytosol]. cadmium transport out via ABC system (EC 3.6.3.3, 3.6.3.46, 3.A.3.-.-), encoded by peg_481.
- K+ [extracellular space] + Cd2+ [cytosol] + H+ [extracellular space] ⇌ K+ [cytosol] + Cd2+ [extracellular space] + H+ [cytosol]. cadminum transport out via antiport, encoded by peg_2565 or peg_1879.
- H2O [cytosol] + butanesulfonate [extracellular space] + ATP [cytosol] → ADP [cytosol] + Phosphate [cytosol] + H+ [cytosol] + butanesulfonate [cytosol]. butanesulfonate transport via ABC system, encoded by peg_242 and peg_243 and peg_244.
- H2O [cytosol] + Ala-Gln [extracellular space] + ATP [cytosol] → Ala-Gln [cytosol] + ADP [cytosol] + Phosphate [cytosol] + H+ [cytosol]. Dipeptide transport via ABC system (ala-gln) (EC 3.6.3.23, 3.A.1.5.-), encoded by peg_2731 or peg_2389 or peg_2730 or peg_182 or peg_2094 or peg_2093.
- H2O [cytosol] + ala-L-glu-L [extracellular space] + ATP [cytosol] → ADP [cytosol] + Phosphate [cytosol] + ala-L-glu-L [cytosol] + H+ [cytosol]. Dipeptide transport via ABC system (ala-glu) (EC 3.A.1.5.-), encoded by peg_2731 or peg_2389 or peg_2730 or peg_182 or peg_2094 or peg_2093.
- H2O [cytosol] + ATP [cytosol] + L-alanylglycine [extracellular space] → ADP [cytosol] + Phosphate [cytosol] + L-alanylglycine [cytosol] + H+ [cytosol]. Dipeptide transport via ABC system (ala-gly) (EC 3.6.3.23, 3.A.1.5.-), encoded by peg_2731 or peg_2389 or peg_2730 or peg_182 or peg_2094 or peg_2093.
- Ala-His [extracellular space] + H2O [cytosol] + ATP [cytosol] → ADP [cytosol] + Phosphate [cytosol] + Ala-His [cytosol] + H+ [cytosol]. Dipeptide transport via ABC system (ala-his) (EC 3.6.3.23, 3.A.1.5.-), encoded by peg_2731 or peg_2389 or peg_2730 or peg_182 or peg_2094 or peg_2093.
- Ala-Leu [extracellular space] + H2O [cytosol] + ATP [cytosol] → ADP [cytosol] + Phosphate [cytosol] + Ala-Leu [cytosol] + H+ [cytosol]. Dipeptide transport via ABC system (ala-leu) (EC 3.6.3.23, 3.A.1.5.-), encoded by peg_2731 or peg_2389 or peg_2730 or peg_182 or peg_2094 or peg_2093.
- ala-L-Thr-L [extracellular space] + H2O [cytosol] + ATP [cytosol] → ala-L-Thr-L [cytosol] + ADP [cytosol] + Phosphate [cytosol] + H+ [cytosol]. Dipeptide transport via ABC system (ala-thr) (EC 3.A.1.5.-), encoded by peg_2731 or peg_2389 or peg_2730 or peg_182 or peg_2094 or peg_2093.
- gly-asn-L [extracellular space] + H2O [cytosol] + ATP [cytosol] → ADP [cytosol] + gly-asn-L [cytosol] + Phosphate [cytosol] + H+ [cytosol]. Dipeptide transport via ABC system (gly-asn) (EC 3.A.1.5.-), encoded by peg_2731 or peg_2389 or peg_2730 or peg_182 or peg_2094 or peg_2093.
- H2O [cytosol] + ATP [cytosol] + Gly-Gln [extracellular space] → ADP [cytosol] + Phosphate [cytosol] + Gly-Gln [cytosol] + H+ [cytosol]. Dipeptide transport via ABC system (gly-gln) (EC 3.6.3.23, 3.A.1.5.-), encoded by peg_2731 or peg_2389 or peg_2730 or peg_182 or peg_2094 or peg_2093.
- gly-asp-L [extracellular space] + H2O [cytosol] + ATP [cytosol] → gly-asp-L [cytosol] + ADP [cytosol] + Phosphate [cytosol] + H+ [cytosol]. Dipeptide transport via ABC system (gly-asp) (EC 3.6.3.23), encoded by peg_2731 or peg_2389 or peg_2730 or peg_182 or peg_2094 or peg_2093.
- gly-pro-L [extracellular space] + H2O [cytosol] + ATP [cytosol] → ADP [cytosol] + Phosphate [cytosol] + gly-pro-L [cytosol] + H+ [cytosol]. Dipeptide transport via ABC system (gly-pro-L) (EC 3.A.1.5.-), encoded by peg_2731 or peg_2389 or peg_2730 or peg_182 or peg_2094 or peg_2093.
- Cys-Gly [extracellular space] + H2O [cytosol] + ATP [cytosol] → ADP [cytosol] + Phosphate [cytosol] + Cys-Gly [cytosol] + H+ [cytosol]. Dipeptide transport via ABC system (cgly) (EC 3.6.3.23, 3.A.1.5.-), encoded by peg_2731 or peg_2389 or peg_2730 or peg_182 or peg_2094 or peg_2093.
- ala-L-asp-L [extracellular space] + H2O [cytosol] + ATP [cytosol] → ADP [cytosol] + Phosphate [cytosol] + ala-L-asp-L [cytosol] + H+ [cytosol]. Dipeptide transport via ABC system (ala-asp) (EC 3.6.3.23, 3.A.1.5.-), encoded by peg_2731 or peg_2389 or peg_2730 or peg_182 or peg_2094 or peg_2093.
- gly-glu-L [extracellular space] + H2O [cytosol] + ATP [cytosol] → ADP [cytosol] + Phosphate [cytosol] + gly-glu-L [cytosol] + H+ [cytosol]. Dipeptide transport via ABC system (gly-glu), encoded by peg_2731 or peg_2389 or peg_2730 or peg_182 or peg_2094 or peg_2093.
- H2O [cytosol] + Gly-Met [extracellular space] + ATP [cytosol] → ADP [cytosol] + Phosphate [cytosol] + H+ [cytosol] + Gly-Met [cytosol]. Dipeptide transport via ABC system (gly-met) (EC 3.6.3.23, 3.A.1.5.-), encoded by peg_2731 or peg_2389 or peg_2730 or peg_182 or peg_2094 or peg_2093.
- H2O [cytosol] + met-L-ala-L [extracellular space] + ATP [cytosol] → ADP [cytosol] + met-L-ala-L [cytosol] + Phosphate [cytosol] + H+ [cytosol]. Dipeptide transport via ABC system (met-ala) (EC 3.A.1.5.-), encoded by peg_2731 or peg_2389 or peg_2730 or peg_182 or peg_2094 or peg_2093.
- H2O [cytosol] + Zn2+ [extracellular space] + ATP [cytosol] → Zn2+ [cytosol] + ADP [cytosol] + Phosphate [cytosol] + H+ [cytosol]. Zinc-ABC transport (EC 3.A.1.15.-, 7.2.2.s), encoded by peg_2451 and peg_2450 and peg_2449 and peg_2448.
- Zn2+ [cytosol] + K+ [extracellular space] + H+ [extracellular space] ⇌ K+ [cytosol] + Zn2+ [extracellular space] + H+ [cytosol]. ZN2t4, encoded by peg_2565 or peg_1879.
- Cu2+ [extracellular space] + H2O [cytosol] + ATP [cytosol] → Cu2+ [cytosol] + ADP [cytosol] + Phosphate [cytosol] + H+ [cytosol]. Copper transport via ABC system, encoded by peg_481.
- Cu2+ [cytosol] + H2O [cytosol] + ATP [cytosol] → Cu2+ [extracellular space] + ADP [cytosol] + Phosphate [cytosol] + H+ [cytosol]. Copper export via ATPase (EC 3.6.3.-, 3.6.3.4, 3.A.3.-.-), encoded by peg_481.

Genes: peg_3401, peg_333, peg_4220, peg_294, peg_372, peg_373, peg_844, peg_334, peg_335, peg_336, peg_842, peg_337, peg_843, peg_1601, peg_1600, peg_3415, peg_453, peg_242, peg_243, peg_244, peg_2395, peg_3479, peg_2776, peg_2228, peg_2800, peg_2790, peg_4191, peg_4192, GAP, peg_1036, peg_1305, peg_1304, peg_4213, peg_4215, peg_4216, peg_2451, peg_2450, peg_2449, peg_2448, peg_1021, peg_2462, peg_2461, peg_3424, peg_3067, peg_3068, peg_670, peg_2945, peg_1922, peg_481, peg_2909, peg_2911, peg_2910, peg_3838, peg_2554, peg_540, peg_530, peg_531, peg_536, peg_537, peg_527, peg_538, peg_528, peg_539, peg_532, peg_533, peg_534, peg_535, peg_529, peg_783, peg_1895, peg_851, peg_852, UNIVERSAL, peg_1297, peg_3772, peg_279, peg_3247, peg_3248, peg_3249, peg_1138, peg_414, peg_3930, peg_2558, peg_2473, peg_2731, peg_2389, peg_2730, peg_182, peg_2094, peg_2093, peg_3776, peg_3070, peg_2565, peg_1879, peg_1590